Butanoate metabolism - Pseudarthrobacter chlorophenolicus
KEGG pathway ach00650
Organism: Pseudarthrobacter chlorophenolicus (Prokaryotes > Bacteria > Actinomycetota > Pseudarthrobacter)
The steps and any description are KEGG's general ones. This genome's genes are matched to them by orthology.
Class: Metabolism > Carbohydrate metabolism

GABA (gamma-Aminobutyrate) shunt (module M00027, partly present)
Step 1: L-Glutamate => 4-Aminobutanoate. Reaction R00261. No gene is listed for this step.
Step 2: 4-Aminobutanoate <=> Succinate semialdehyde. 4-Aminobutanoate + 2-Oxoglutarate <=> Succinate semialdehyde + L-Glutamate (R01648, EC 2.6.1.19). Catalysed by 4-aminobutyrate aminotransferase / (S)-3-amino-2-methylpropionate transaminase / 5-aminovalerate transaminase: Achl_2798.
Step 3: Succinate semialdehyde => Succinate. Succinate semialdehyde + NAD+ + H2O <=> Succinate + NADH + H+ (R00713, EC 1.2.1.16). Catalysed by succinate-semialdehyde dehydrogenase / glutarate-semialdehyde dehydrogenase: Achl_0078, Achl_0139, Achl_1277. Alternatively: Succinate semialdehyde + NADP+ + H2O <=> Succinate + NADPH + H+ (R00714, EC 1.2.1.16, 1.2.1.79). Catalysed by succinate-semialdehyde dehydrogenase / glutarate-semialdehyde dehydrogenase: Achl_0078, Achl_0139, Achl_1277.

Ketone body biosynthesis, acetyl-CoA => acetoacetate/3-hydroxybutyrate/acetone (module M00088, partly present)
Step 1: Acetyl-CoA <=> Acetoacetyl-CoA. 2 Acetyl-CoA <=> CoA + Acetoacetyl-CoA (R00238, EC 2.3.1.9). Catalysed by acetyl-CoA C-acetyltransferase: Achl_0646, Achl_1852, Achl_1891, Achl_2699.
Step 2: Acetoacetyl-CoA + Acetyl-CoA => (S)-3-Hydroxy-3-methylglutaryl-CoA. Reaction R01978. No gene is listed for this step.
Step 3: (S)-3-Hydroxy-3-methylglutaryl-CoA => Acetoacetate + Acetyl-CoA. (S)-3-Hydroxy-3-methylglutaryl-CoA <=> Acetyl-CoA + Acetoacetate (R01360, EC 4.1.3.4). Catalysed by hydroxymethylglutaryl-CoA lyase: Achl_0192.
Step 4: Acetoacetate <=> (R)-3-Hydroxybutanoate. (R)-3-Hydroxybutanoate + NAD+ <=> Acetoacetate + NADH + H+ (R01361, EC 1.1.1.30). Catalysed by 3-hydroxybutyrate dehydrogenase: Achl_0578.
Step 5: From the product of step 3: Acetoacetate => Acetone. Reaction R01366. No gene is listed for this step.

Further reactions
* Propan-2-ol <=> Acetone. Propan-2-ol + NAD+ <=> Acetone + NADH + H+ (R10703, EC 1.1.1.-). Catalysed by alcohol dehydrogenase: Achl_2090.
* Succinate <=> Fumarate. Quinone + Succinate <=> Hydroquinone + Fumarate (R02164, EC 1.3.5.1). Catalysed by succinate dehydrogenase flavoprotein subunit: Achl_1202, Achl_4578; succinate dehydrogenase iron-sulfur subunit: Achl_1201; succinate dehydrogenase cytochrome b subunit: Achl_1204; succinate dehydrogenase membrane anchor subunit: Achl_1203.
* (R)-Malate <=> Pyruvate. (R)-Malate + NAD+ <=> Pyruvate + CO2 + NADH + H+ (R00215, EC 1.1.1.83). Catalysed by tartrate dehydrogenase/decarboxylase / D-malate dehydrogenase: Achl_0442.
* Pyruvate => (S)-2-Acetolactate. (S)-2-Acetolactate + CO2 <=> 2 Pyruvate (R00226, EC 2.2.1.6). Catalysed by acetolactate synthase I/II/III large subunit: Achl_0968, Achl_2279; acetolactate synthase I/III small subunit: Achl_2278.
* Crotonoyl-CoA <=> (S)-3-Hydroxybutanoyl-CoA. (S)-3-Hydroxybutanoyl-CoA <=> Crotonoyl-CoA + H2O (R03026, EC 4.2.1.150, 4.2.1.17). Catalysed by enoyl-CoA hydratase: Achl_0633; short-chain-enoyl-CoA hydratase: Achl_3062.
* (S)-3-Hydroxybutanoyl-CoA <=> Acetoacetyl-CoA. (S)-3-Hydroxybutanoyl-CoA + NADP+ <=> Acetoacetyl-CoA + NADPH + H+ (R01976, EC 1.1.1.157). Catalysed by 3-hydroxybutyryl-CoA dehydrogenase: Achl_3061.

Other genes on the map
* Achl_0649: 3-oxoacid CoA-transferase,
* Achl_1406: 3-oxoacid CoA-transferase,
* Achl_0647: 3-oxoacid CoA-transferase,
* Achl_1407: 3-oxoacid CoA-transferase,
